Ribosome - Corynebacterium suranareeae
KEGG pathway csur03010
Organism: Corynebacterium suranareeae (Prokaryotes > Bacteria > Actinomycetota > Corynebacterium)
Genes are placed on KEGG's reference pathway by orthology. The organism may not use every step.
Class: Genetic Information Processing > Translation

[Genes]
rpsA (N24_1445): 30S ribosomal protein S1 [K02945]
rpsB (N24_2098): 30S ribosomal protein S2 [K02967]
rpsC (N24_0656): 30S ribosomal protein S3 [K02982]
rpsD (N24_0701): 30S ribosomal protein S4 [K02986]
rpsE (N24_0681): 30S ribosomal protein S5 [K02988]
rpsF (N24_3064): 30S ribosomal protein S6 [K02990]
rpsG (N24_0634): 30S ribosomal protein S7 [K02992]
rpsH (N24_0678): 30S ribosomal protein S8 [K02994]
rpsI (N24_0720): 30S ribosomal protein S9 [K02996]
rpsJ (N24_0649): 30S ribosomal protein S10 [K02946]
rpsK (N24_0700): 30S ribosomal protein S11 [K02948]
rpsL (N24_0633): 30S ribosomal protein S12 [K02950]
rpsM (N24_0699): 30S ribosomal protein S13 [K02952]
rpsN (N24_0998): 30S ribosomal protein S14 [K02954]
rpsO (N24_2047): 30S ribosomal protein S15 [K02956]
rpsP (N24_2125): 30S ribosomal protein S16 [K02959]
rpsQ (N24_0659): 30S ribosomal protein S17 [K02961]
rpsR (N24_0997): 30S ribosomal protein S18 [K02963]
rpsS (N24_0654): 30S ribosomal protein S19 [K02965]
rpsT (N24_2418): 30S ribosomal protein S20 [K02968]
rplA (N24_0618): 50S ribosomal protein L1 [K02863]
rplB (N24_0653): 50S ribosomal protein L2 [K02886]
rplC (N24_0650): 50S ribosomal protein L3 [K02906]
rplD (N24_0651): 50S ribosomal protein L4 [K02926]
rplE (N24_0664): 50S ribosomal protein L5 [K02931]
rplF (N24_0679): 50S ribosomal protein L6 [K02933]
rplL (N24_0626): 50S ribosomal protein L7/L12 [K02935]
rplI (N24_3062): 50S ribosomal protein L9 [K02939]
rplJ (N24_0625): 50S ribosomal protein L10 [K02864]
rplK (N24_0617): 50S ribosomal protein L11 [K02867]
rplM (N24_0719): 50S ribosomal protein L13 [K02871]
rplN (N24_0662): 50S ribosomal protein L14 [K02874]
rplO (N24_0683): 50S ribosomal protein L15 [K02876]
rplP (N24_0657): 50S ribosomal protein L16 [K02878]
rplQ (N24_0703): 50S ribosomal protein L17 [K02879]
rplR (N24_0680): 50S ribosomal protein L18 [K02881]
rplS (N24_2109): 50S ribosomal protein L19 [K02884]
rplT (N24_1472): 50S ribosomal protein L20 [K02887]
rplU (N24_2437): 50S ribosomal protein L21 [K02888]
rplV (N24_0655): 50S ribosomal protein L22 [K02890]
rplW (N24_0652): 50S ribosomal protein L23 [K02892]
rplX (N24_0663): 50S ribosomal protein L24 [K02895]
rplY (N24_1060): 50S ribosomal protein L25 [K02897]
rpmA (N24_2436): 50S ribosomal protein L27 [K02899]
rpmB (N24_1000): 50S ribosomal protein L28 [K02902]
rpmC (N24_0658): 50S ribosomal protein L29 [K02904]
rpmD (N24_0682): 50S ribosomal protein L30 [K02907]
rpmE2 (N24_1003): 50S ribosomal protein L31 [K02909]
rpmF (N24_1004): 50S ribosomal protein L32 [K02911]
rpmG (N24_0999): 50S ribosomal protein L33 [K02913]
rpmH (N24_3196): 50S ribosomal protein L34 [K02914]
rpmI (N24_1471): 50S ribosomal protein L35 [K02916]
rpmJ (N24_2607): 50S ribosomal protein L36 [K02919]
N24_r0007: 16S ribosomal RNA [K01977]
N24_r0018: 16S ribosomal RNA [K01977]
N24_r0015: 16S ribosomal RNA [K01977]
N24_r0012: 16S ribosomal RNA [K01977]
N24_r0004: 16S ribosomal RNA [K01977]
N24_r0001: 16S ribosomal RNA [K01977]
N24_r0017: 23S ribosomal RNA [K01980]
N24_r0014: 23S ribosomal RNA [K01980]
N24_r0011: 23S ribosomal RNA [K01980]
N24_r0008: 23S ribosomal RNA [K01980]
N24_r0005: 23S ribosomal RNA [K01980]
N24_r0002: 23S ribosomal RNA [K01980]
N24_r0016: 5S ribosomal RNA [K01985]
N24_r0013: 5S ribosomal RNA [K01985]
N24_r0010: 5S ribosomal RNA [K01985]
N24_r0009: 5S ribosomal RNA [K01985]
N24_r0006: 5S ribosomal RNA [K01985]
N24_r0003: 5S ribosomal RNA [K01985]
